Organism: Flammeovirga pectinis. Proteins placed by automatic annotation (unreviewed entries).

Sub-pathway: glutaryl-CoA from L-lysine
Step 6 of 6: dihydrolipoyllysine-residue succinyltransferase (EC 2.3.1.61). Genes: odhB (EI427_09125, A0A3S9P2H0)
  N(6)-[(R)-dihydrolipoyl]-L-lysyl-[protein] + succinyl-CoA = N(6)-[(R)-S(8)-succinyldihydrolipoyl]-L-lysyl-[protein] + CoA [RHEA:15213]

Pathway: L-lysine degradation via saccharopine pathway (amino-acid degradation) in Flammeovirga pectinis.
